Erythritol degradation in Phenylobacterium parvum

Class: Carbohydrate metabolism. Proteins placed by automatic annotation (unreviewed entries).

Member: L-erythrulose-1-phosphate isomerase (EC 5.3.1.33). Genes: tpiA (HYN04_06865, A0A2Z3HVW0)
  L-erythrulose 1-phosphate = D-erythrulose 4-phosphate [RHEA:49588]
